Riboflavin biosynthesis in Buttiauxella agrestis ATCC 33320

Class: Cofactor biosynthesis. Proteins placed by automatic annotation (unreviewed entries).

Sub-pathway: 2-hydroxy-3-oxobutyl phosphate from D-ribulose 5-phosphate
Step 1 of 1: 3,4-dihydroxy-2-butanone-4-phosphate synthase (EC 4.1.99.12). Genes: ribB (GBAG_0508, A0A085GK16)
  D-ribulose 5-phosphate = (2S)-2-hydroxy-3-oxobutyl phosphate + formate + H(+) [RHEA:18457]

Sub-pathway: 5-amino-6-(D-ribitylamino)uracil from GTP
Step 1 of 4: GTP cyclohydrolase II (EC 3.5.4.25). Genes: ribA (GBAG_2051, A0A085GDS0)
  GTP + 4 H2O = 2,5-diamino-6-hydroxy-4-(5-phosphoribosylamino)-pyrimidine + formate + 2 phosphate + 3 H(+) [RHEA:23704]
Step 2 of 4: diaminohydroxyphosphoribosylaminopyrimidine deaminase (EC 3.5.4.26); 5-amino-6-(5-phosphoribosylamino)uracil reductase (EC 1.1.1.193). Genes: ribD (GBAG_0795, A0A085GI11)
  2,5-diamino-6-hydroxy-4-(5-phosphoribosylamino)-pyrimidine + H2O + H(+) = 5-amino-6-(5-phospho-D-ribosylamino)uracil + NH4(+) [RHEA:21868]
  5-amino-6-(5-phospho-D-ribitylamino)uracil + NADP(+) = 5-amino-6-(5-phospho-D-ribosylamino)uracil + NADPH + H(+) [RHEA:17845]

Sub-pathway: riboflavin from 2-hydroxy-3-oxobutyl phosphate and 5-amino-6-(D-ribitylamino)uracil
Step 1 of 2: 6,7-dimethyl-8-ribityllumazine synthase (EC 2.5.1.78). Genes: ribH (GBAG_0796, A0A085GI12)
  (2S)-2-hydroxy-3-oxobutyl phosphate + 5-amino-6-(D-ribitylamino)uracil = 6,7-dimethyl-8-(1-D-ribityl)lumazine + phosphate + 2 H2O + H(+) [RHEA:26152]
Step 2 of 2: riboflavin synthase (EC 2.5.1.9). Genes: ribE (GBAG_2159, A0A085GCD4)
  2 6,7-dimethyl-8-(1-D-ribityl)lumazine + H(+) = 5-amino-6-(D-ribitylamino)uracil + riboflavin [RHEA:20772]
